A KEGG organism pathway
Organism: Hathewaya histolytica (Prokaryotes > Bacteria > Clostridia > Hathewaya)
Genes are placed on KEGG's reference pathway by orthology. The organism may not use every step.
Only part of this genome's gene assignments is listed here.

Reactions:
* di-trans,poly-cis-Undecaprenyl diphosphate => di-trans,poly-cis-Undecaprenyl phosphate. di-trans,poly-cis-Undecaprenyl diphosphate + H2O <=> di-trans,poly-cis-Undecaprenyl phosphate + Orthophosphate (R05627, EC 3.6.1.27). Catalysed by undecaprenyl-diphosphatase: uppP (NCTC503_02117).
* UDP-N-acetyl-D-glucosamine + di-trans,poly-cis-Undecaprenyl phosphate => N-Acetyl-alpha-D-glucosaminyl-diphospho-ditrans,octacis-undecaprenol. UDP-N-acetyl-D-glucosamine + di-trans,poly-cis-Undecaprenyl phosphate <=> N-Acetyl-alpha-D-glucosaminyl-diphospho-ditrans,octacis-undecaprenol + UMP (R12859, EC 2.7.8.33). Catalysed by UDP-GlcNAc:undecaprenyl-phosphate/decaprenyl-phosphate GlcNAc-1-phosphate transferase: tagO (NCTC503_02266).
* N-Acetyl-alpha-D-glucosaminyl-diphospho-ditrans,octacis-undecaprenol + UDP-N-acetyl-D-mannosamine => N-Acetyl-beta-D-mannosaminyl-(1->4)-N-acetyl-alpha-D-glucosaminyl-diphospho-ditrans,octacis-undecaprenol. UDP-N-acetyl-D-mannosamine + N-Acetyl-alpha-D-glucosaminyl-diphospho-ditrans,octacis-undecaprenol <=> N-Acetyl-beta-D-mannosaminyl-(1->4)-N-acetyl-alpha-D-glucosaminyl-diphospho-ditrans,octacis-undecaprenol + UDP (R06129, EC 2.4.1.187). Catalysed by N-acetylglucosaminyldiphosphoundecaprenol N-acetyl-beta-D-mannosaminyltransferase: tagA (NCTC503_01990).
* Phosphatidylglycerol + Glc2-DAG => GroP-Glc2DAG. Phosphatidylglycerol + Glc2-DAG <=> 1,2-Diacyl-sn-glycerol + GroP-Glc2DAG (R12900, EC 2.7.8.20). Catalysed by lipoteichoic acid synthase: ltaS1 (NCTC503_01325).
* Phosphatidylglycerol + GroP-Glc2DAG => Polyglycerolphosphate lipoteichoic acid. n Phosphatidylglycerol + GroP-Glc2DAG <=> n 1,2-Diacyl-sn-glycerol + Polyglycerolphosphate lipoteichoic acid (R12901). Catalysed by lipoteichoic acid synthase: ltaS1.
* UDP-D-glucose + 1,2-Diacyl-sn-glycerol => alpha-Glc-DAG. UDP-D-glucose + 1,2-Diacyl-sn-glycerol <=> UDP + alpha-Glc-DAG (R12902, EC 2.4.1.337). Catalysed by 1,2-diacylglycerol 3-alpha-glucosyltransferase: mgtA_2 (NCTC503_01926).
* Phosphatidylglycerol + GroP-Gal-Glc-DAG => Polyglycerolphosphate lipoteichoic acid. n Phosphatidylglycerol + GroP-Gal-Glc-DAG <=> n 1,2-Diacyl-sn-glycerol + Polyglycerolphosphate lipoteichoic acid (R12813). Catalysed by lipoteichoic acid synthase: ltaS1.

Other genes on the map:
* ywtF (NCTC503_00336): polyisoprenyl-teichoic acid--peptidoglycan teichoic acid transferase [K01005; EC 2.7.8.-]
* yvhJ (NCTC503_01672): polyisoprenyl-teichoic acid--peptidoglycan teichoic acid transferase [K01005; EC 2.7.8.-]
* msrR_1 (NCTC503_02718): polyisoprenyl-teichoic acid--peptidoglycan teichoic acid transferase [K01005; EC 2.7.8.-]
* msrR_2 (NCTC503_02721): polyisoprenyl-teichoic acid--peptidoglycan teichoic acid transferase [K01005; EC 2.7.8.-]

This pathway is Teichoic acid biosynthesis - Hathewaya histolytica.
KEGG pathway hhw00552
Class: Metabolism > Glycan biosynthesis and metabolism
